apigenin glycosides biosynthesis

Organism: Zea mays NC358
Source: MaizeGDB_E2P2_NC358 E2P2 pathway table (computationally predicted pathway/genome database)

Identifier: PWY-6010
Pathway class: Flavone Biosynthesis
Linked pathways: apigenin -> luteolin biosynthesis
Expected taxonomic range: Viridiplantae
Expected taxonomic range: Viridiplantae
References: PMID 5058406, 6497385, 1939145, 16137727, 11130659, 12224601, 18645020

Summary (from the reference record of this pathway):
Flavonoids are highly diverse class of plant secondary metabolites (with about 9000 compounds have been identified so far [PMID 16137727] synthesized by the phenylpropanoid pathway. They exhibit a wide range of biological functions in higher plants such as UV protection, flower coloration, and antimicrobial activity [PMID 11130659]. They also exhibit antioxidant and anticancer properties [PMID 12224601] [PMID 18645020]. Flavones Flavones are a class of flavonoid synthesized from flavanones as the direct biosynthetical precursor. Flavone formation in various tissues of a wide range of higher and lower plant species is catalyzed by the flavone synthase belong to the plant cytochrome P450 superfamily[PMID 18645020]. The flavones can be classified into several subgroups Based on (i) hydroxylation, (ii) O-methylation, (iii) C-methylation, (iv) isoprenylation, or (v) methylenedioxy substitutions. Flavones mostly occur as 7-O-glycosides, but substitution can be found at any other hydroxylated position also

Reaction steps:
1. apigenin + UDP-α-D-glucose => 7-O-β-D-glucosyl-apigenin + UDP + H+ (EC 2.4.1.81; RXN-5021)
   no enzyme is linked to this step in the database
2. 7-O-β-D-glucosyl-apigenin + malonyl-CoA => apigenin 7-O(6-malonyl-β-D-glucoside) + coenzyme A (EC 2.3.1.115; RXN-9700)
   enzyme: isoflavone-7-O-beta-glucoside 6''-O-malonyltransferase, encoded by Zm00037ab065460, Zm00037ab096000, Zm00037ab192870, Zm00037ab228020, Zm00037ab419000
3. UDP-β-L-rhamnose + 7-O-β-D-glucosyl-apigenin => apigenin 7-O-neohesperidoside + UDP + H+ (EC 2.4.1.236; RXN-9699)
   no enzyme is linked to this step in the database
   follows step 1
4. 7-O-β-D-glucosyl-apigenin + UDP-D-apiose => H+ + 7-O-(β-D-apiofuranosyl-(1-2)-β-D-glucosyl)-apigenin + UDP (EC 2.4.2.25; FLAVONE-APIOSYLTRANSFERASE-RXN)
   no enzyme is linked to this step in the database
   follows step 1
5. UDP-α-D-glucose + 7-O-β-D-glucosyl-apigenin => apigenin-7-O-gentiobioside + UDP + H+ (EC 2.4.1.-; RXN-13800)
   no enzyme is linked to this step in the database
   follows step 1

Genes (5): Zm00037ab065460, Zm00037ab096000, Zm00037ab192870, Zm00037ab228020, Zm00037ab419000
